Organism: Acer truncatum
Source: MapMan bin assignment (PLAZA 5.0)

Genes assigned to this bin (2):
- Atru.ctg1436.5
- Atru.chr10.419

MapMan bin: Carbohydrate metabolism > nucleotide sugar biosynthesis > UDP-N-acetylglucosamine biosynthesis > de novo biosynthesis > UDP-N-acetylglucosamine pyrophosphorylase
Identifier: 3.13.9.1.4
Parent bin: Carbohydrate metabolism > nucleotide sugar biosynthesis > UDP-N-acetylglucosamine biosynthesis > de novo biosynthesis
